Organism: Cellulomonas shaoxiangyii. Proteins placed by automatic annotation (unreviewed entries).

Sub-pathway: GMP from XMP (L-Gln route)
Step 1 of 1: GMP synthase (glutamine-hydrolyzing) (EC 6.3.5.2). Genes: guaA (E5225_04815, A0A4P7SH15)
  XMP + L-glutamine + ATP + H2O = GMP + L-glutamate + AMP + diphosphate + 2 H(+) [RHEA:11680]

Pathway: GMP biosynthesis (purine metabolism) in Cellulomonas shaoxiangyii.
